Alternate Carbon Metabolism in Thermorudis peleae KI4
Subsystem of EMBL GEMs Thermorudis peleae KI4, a genome-scale metabolic model of Thermorudis peleae KI4. It holds 95 reactions and 73 genes.
The model file names no subsystems; reactions are grouped by the subsystem or pathway that their identifiers have in BiGG, VMH, KEGG or MetaCyc, so a group may be only a fragment of its pathway.

1. 2-dehydro-D-gluconate reductase (NADH)
   H+ + Nicotinamide adenine dinucleotide - reduced + 2-Dehydro-D-gluconate → D-Gluconate + Nicotinamide adenine dinucleotide  (cytosol)
   Genes: WP_038039106.1

2. 5-dehydro-D-gluconate reductase, EC 1.1.1.69
   5-Dehydro-D-gluconate + H+ + Nicotinamide adenine dinucleotide phosphate - reduced ⇌ D-Gluconate + Nicotinamide adenine dinucleotide phosphate  (cytosol)
   Genes: WP_051913787.1

3. Gluconokinase, EC 2.7.1.12
   ATP + D-Gluconate → 6-Phospho-D-gluconate + ADP + H+  (cytosol)
   Genes: WP_051914125.1

4. 2-dehydro-D-gluconate reductase (NADPH), EC 1.1.1.215
   H+ + Nicotinamide adenine dinucleotide phosphate - reduced + 2-Dehydro-D-gluconate → D-Gluconate + Nicotinamide adenine dinucleotide phosphate  (cytosol)
   Genes: WP_038039106.1

5. 2hh24dd hydratase
   H2O + 2-Hydroxyhepta-2-4-dienedioate → 2,4-Dihydroxyhept-2-enedioate  (cytosol)
   Genes: WP_081887087.1

6. 2,4-dihydroxyhept-2-ene-1,7-dioic acid aldolase, EC 4.1.2.52
   2,4-Dihydroxyhept-2-enedioate → Pyruvate + Succinic semialdehyde  (cytosol)
   Genes: WP_051914013.1

7. Methylisocitrate lyase, EC 4.1.3.30
   Methylisocitrate ⇌ Pyruvate + Succinate  (cytosol)
   Genes: WP_081886743.1

8. Acetate-CoA ligase (ADP-forming), EC 6.2.1.13
   ATP + Coenzyme A + Propionate (n-C3:0) → ADP + Phosphate + Propanoyl-CoA  (cytosol)
   Genes: WP_038040095.1 or WP_051914340.1

9. 2-methylcitrate synthase, EC 2.3.3.5
   H2O + Oxaloacetate + Propanoyl-CoA → 2-Methylcitrate + Coenzyme A + H+  (cytosol)
   Genes: WP_038037482.1

10. 2-methylcitrate dehydratase, EC 4.2.1.79
   2-Methylcitrate → Cis-2-Methylaconitate + H2O  (cytosol)
   Genes: WP_038037483.1

11. 2-methylisocitrate dehydratase, EC 4.2.1.99
   Cis-2-Methylaconitate + H2O ⇌ Methylisocitrate  (cytosol)
   Genes: WP_038037702.1

12. N-acetylmuramate 6-phosphate hydrolase, EC 4.2.1.126
   N-acetylmuramate 6-phosphate + H2O → N-Acetyl-D-glucosamine 6-phosphate + D-Lactate  (cytosol)
   Genes: WP_038039414.1

13. N-acetylglucosamine-6-phosphate deacetylase, EC 3.5.1.25
   N-Acetyl-D-glucosamine 6-phosphate + H2O → Acetate + D-Glucosamine 6-phosphate  (cytosol)
   Genes: WP_051914214.1

14. Adenosine hydrolase, EC 3.2.2.8
   Adenosine + H2O → Adenine + D-Ribose  (cytosol)
   Genes: WP_051914456.1

15. Ribokinase, EC 2.7.1.15
   ATP + D-Ribose → ADP + H+ + Alpha-D-Ribose 5-phosphate  (cytosol)
   Genes: WP_038039020.1 or WP_081887050.1

16. Phosphopentomutase, EC 5.4.2, 5.4.2.2, 5.4.2.7
   Alpha-D-Ribose 1-phosphate ⇌ Alpha-D-Ribose 5-phosphate  (cytosol)
   Genes: WP_081886920.1

17. Alcohol dehydrogenase (methanol), EC 1.1.1.244
   Methanol + Nicotinamide adenine dinucleotide ⇌ Formaldehyde + H+ + Nicotinamide adenine dinucleotide - reduced  (cytosol)
   Genes: WP_038037741.1

18. Alcohol dehydrogenase (glycerol), EC 1.1.1.72
   D-Glyceraldehyde + H+ + Nicotinamide adenine dinucleotide - reduced ⇌ Glycerol + Nicotinamide adenine dinucleotide  (cytosol)
   Genes: WP_038037741.1 or WP_038038937.1

19. Glycerol kinase, EC 2.7.1.30
   ATP + Glycerol → ADP + Glycerol 3-phosphate + H+  (cytosol)
   Genes: WP_038037768.1

20. Alcohol dehydrogenase (butanol), EC 1.1.1, 1.1.1.-
   Nicotinamide adenine dinucleotide + Butanol ⇌ Butanal + H+ + Nicotinamide adenine dinucleotide - reduced  (cytosol)
   Genes: WP_038037741.1

21. Aldehyde dehydrogenase (butanal, NAD)
   Butanal + H2O + Nicotinamide adenine dinucleotide → Butyrate (n-C4:0) + 2 H+ + Nicotinamide adenine dinucleotide - reduced  (cytosol)
   Genes: WP_038040437.1

22. Allantoate amidohydrolase, EC 3.5.3.9
   Allantoate + 2 H+ + 2 H2O → CO2 + 2 Ammonium + (-)-Ureidoglycolate  (cytosol)
   Genes: WP_038037293.1

23. L-fucose isomerase, EC 5.3.1.3
   D Arabinose ⇌ D-Ribulose  (cytosol)
   Genes: WP_038038832.1

24. L-arabinose isomerase, EC 5.3.1.4
   L-Arabinose ⇌ L-Ribulose  (cytosol)

25. L-ribulokinase (L-ribulose), EC 2.7.1.16
   ATP + L-Ribulose → ADP + H+ + L-Ribulose 5-phosphate  (cytosol)

26. L-ribulose-phosphate 4-epimerase, EC 5.1.3.4
   L-Ribulose 5-phosphate ⇌ D-Xylulose 5-phosphate  (cytosol)
   Genes: WP_051914561.1

27. 3,5-cyclic-nucleotide phosphodiesterase
   H2O + Cyclic diguanosine monophosphate → H+ + 5-Phosphoguanylyl(3->5)guanosine  (cytosol)
   Genes: WP_038037725.1 or WP_051914078.1 or WP_051914353.1 or WP_051914687.1 or WP_081886849.1

28. Cytidine hydrolase, EC 3.2.2.8
   Cytidine + H2O → Cytosine + D-Ribose  (cytosol)
   Genes: WP_051914456.1

29. Diacetylchitobiose-6-phosphate hydrolase
   Diacetylchitobiose-6-phosphate + H2O → N-Acetyl-D-glucosamine + N-Acetyl-D-glucosamine 6-phosphate  (cytosol)

30. Deoxyribokinase, EC 2.7.1.15
   ATP + Deoxyribose → 2-Deoxy-D-ribose 5-phosphate + ADP + H+  (cytosol)
   Genes: WP_081887050.1

31. Deoxyribose-phosphate aldolase, EC 4.1.2.4
   2-Deoxy-D-ribose 5-phosphate → Acetaldehyde + Glyceraldehyde 3-phosphate  (cytosol)

32. Aldehyde dehydrogenase (acetaldehyde, NAD), EC 1.2.1.5
   Acetaldehyde + H2O + Nicotinamide adenine dinucleotide → Acetate + 2 H+ + Nicotinamide adenine dinucleotide - reduced  (cytosol)
   Genes: WP_038038072.1 or WP_038040437.1

33. Aldose-1-epimerase, EC 5.1.3.3
   Beta D-Galactose → D-Galactose  (periplasm)
   Genes: WP_051914116.1

34. A-galactosidase (melibiose), EC 3.2.1.22
   H2O + Melibiose → D-Galactose + D-Glucose  (cytosol)
   Genes: WP_038038354.1

35. Galactokinase, EC 2.7.1.6
   ATP + D-Galactose ⇌ ADP + Alpha-D-Galactose 1-phosphate + H+  (cytosol)

36. UDPglucose--hexose-1-phosphate uridylyltransferase, EC 2.7.7.12
   Alpha-D-Galactose 1-phosphate + UDPglucose ⇌ D-Glucose 1-phosphate + UDPgalactose  (cytosol)

37. Maltodextrin phosphorylase (maltopentaose), EC 2.4.1.1
   Maltopentaose + Phosphate ⇌ D-Glucose 1-phosphate + Maltotetraose  (cytosol)

38. Maltodextrin phosphorylase (maltoheptaose), EC 2.4.1.1
   Maltoheptaose + Phosphate ⇌ D-Glucose 1-phosphate + Maltohexaose  (cytosol)

39. Phosphoglucomutase, EC 5.4.2.5
   D-Glucose 1-phosphate ⇌ D-Glucose 6-phosphate  (cytosol)
   Genes: WP_038039910.1 or WP_051914691.1 or WP_081886920.1 or WP_081886933.1

40. Alpha,alpha-trehalose-phosphate synthase (UDP-forming), EC 2.4.1.15
   D-Glucose 6-phosphate + UDPglucose → H+ + Alpha,alpha'-Trehalose 6-phosphate + UDP  (cytosol)
   Genes: WP_051914504.1

41. Trehalose-6-phosphate hydrolase, EC 3.2.1.93
   H2O + Alpha,alpha'-Trehalose 6-phosphate → D-Glucose 6-phosphate + D-Glucose  (cytosol)
   Genes: WP_038038693.1 or WP_038040328.1

42. Trehalose-phosphatase, EC 3.1.3.12
   H2O + Alpha,alpha'-Trehalose 6-phosphate → Phosphate + Trehalose  (cytosol)
   Genes: WP_038039169.1

43. Maltose trehalose isomerase, EC 5.4.99.16
   Trehalose ⇌ Maltose  (cytosol)
   Genes: WP_038040329.1

44. Amylomaltase (maltotriose), EC 2.4.1.25
   Maltose + Maltotriose → D-Glucose + Maltotetraose  (cytosol)
   Genes: WP_038040331.1

45. Amylomaltase (maltotetraose), EC 2.4.1.25
   Maltose + Maltotetraose → D-Glucose + Maltopentaose  (cytosol)
   Genes: WP_038040331.1

46. Amylomaltase (maltopentaose), EC 2.4.1.25
   Maltose + Maltopentaose → D-Glucose + Maltohexaose  (cytosol)
   Genes: WP_038040331.1

47. Amylomaltase (maltohexaose), EC 2.4.1.25
   Maltose + Maltohexaose → D-Glucose + Maltoheptaose  (cytosol)
   Genes: WP_038040331.1

48. Maltodextrin glucosidase (maltoheptaose), EC 3.2.1.20
   H2O + Maltoheptaose → D-Glucose + Maltohexaose  (cytosol)
   Genes: WP_038038693.1

49. Maltodextrin glucosidase (maltohexaose), EC 3.2.1.20
   H2O + Maltohexaose → D-Glucose + Maltopentaose  (cytosol)
   Genes: WP_038038693.1

50. Maltodextrin glucosidase (maltopentaose), EC 3.2.1.74
   H2O + Maltopentaose → D-Glucose + Maltotetraose  (cytosol)
   Genes: WP_038038693.1

51. Maltodextrin glucosidase (maltotetraose)
   H2O + Maltotetraose → D-Glucose + Maltotriose  (cytosol)
   Genes: WP_038038693.1

52. Maltodextrin glucosidase (maltotriose), EC 3.2.1.20
   H2O + Maltotriose → D-Glucose + Maltose  (cytosol)
   Genes: WP_038038693.1

53. Maltooligosyltrehalose synthase (maltotetraose)
   Maltotetraose → Maltosyltrehalose  (cytosol)
   Genes: WP_038040335.1

54. Maltooligosyltrehalose trehalohydrolase (maltosyltrehalose)
   H2O + Maltosyltrehalose → Maltose + Trehalose  (cytosol)
   Genes: WP_081887103.1

55. Maltooligosyltrehalose synthase (maltopentaose)
   Maltopentaose → Maltotriosyltrehalose  (cytosol)
   Genes: WP_038040335.1

56. Maltooligosyltrehalose trehalohydrolase (maltotriosyltrehalose)
   H2O + Maltotriosyltrehalose → Maltotriose + Trehalose  (cytosol)
   Genes: WP_081887103.1

57. Maltooligosyltrehalose synthase (maltohexaose)
   Maltohexaose → Maltotetraosyltrehalose  (cytosol)
   Genes: WP_038040335.1

58. Maltooligosyltrehalose trehalohydrolase (maltotetraosyltrehalose)
   H2O + Maltotetraosyltrehalose → Maltotetraose + Trehalose  (cytosol)
   Genes: WP_081887103.1

59. Maltooligosyltrehalose synthase (maltoheptaose)
   Maltoheptaose → Maltopentaosyltrehalose  (cytosol)
   Genes: WP_038040335.1

60. Maltooligosyltrehalose trehalohydrolase (maltopentaosyltrehalose)
   H2O + Maltopentaosyltrehalose → Maltopentaose + Trehalose  (cytosol)
   Genes: WP_081887103.1

61. UDPglucose 4-epimerase, EC 5.1.3.2
   UDPglucose ⇌ UDPgalactose  (cytosol)
   Genes: WP_038037774.1 or WP_051914239.1

62. Glucarate dehydratase, EC 4.2.1.40
   D-Glucarate → 5-Dehydro-4-deoxy-D-glucarate + H2O  (cytosol)
   Genes: WP_038037708.1

63. 5-dehydro-4-deoxyglucarate aldolase, EC 4.1.2.20
   5-Dehydro-4-deoxy-D-glucarate → 2-Hydroxy-3-oxopropanoate + Pyruvate  (cytosol)
   Genes: WP_051914099.1

64. Hydroxypyruvate isomerase, EC 5.3.1.22
   Hydroxypyruvate ⇌ 2-Hydroxy-3-oxopropanoate  (cytosol)
   Genes: WP_038037266.1

65. Tartronate semialdehyde reductase, EC 1.1.1.60
   2-Hydroxy-3-oxopropanoate + H+ + Nicotinamide adenine dinucleotide - reduced ⇌ (R)-Glycerate + Nicotinamide adenine dinucleotide  (cytosol)
   Genes: WP_038037670.1 or WP_038037744.1 or WP_081886711.1

66. Glucuronate isomerase (D-glucuronate), EC 5.3.1.12
   D-Glucuronate ⇌ D-Fructuronate  (cytosol)

67. Mannonate oxidoreductase, EC 1.1.1.57
   D-Mannonate + Nicotinamide adenine dinucleotide ⇌ D-Fructuronate + H+ + Nicotinamide adenine dinucleotide - reduced  (cytosol)

68. Hydroxypyruvate reductase (NADH), EC 1.1.1.81
   H+ + Hydroxypyruvate + Nicotinamide adenine dinucleotide - reduced → (R)-Glycerate + Nicotinamide adenine dinucleotide  (cytosol)
   Genes: WP_038039106.1 or WP_051914103.1

69. Hydroxypyruvate reductase (NADPH), EC 1.1.1.81
   H+ + Hydroxypyruvate + Nicotinamide adenine dinucleotide phosphate - reduced → (R)-Glycerate + Nicotinamide adenine dinucleotide phosphate  (cytosol)
   Genes: WP_038039106.1

70. L-idonate 5-dehydrogenase, EC 1.1.1.366
   5-Dehydro-D-gluconate + H+ + Nicotinamide adenine dinucleotide - reduced ⇌ L-Idonate + Nicotinamide adenine dinucleotide  (cytosol)

71. Ketoinositol reductase
   Myo-Inositol + Nicotinamide adenine dinucleotide phosphate ⇌ H+ + Nicotinamide adenine dinucleotide phosphate - reduced + 2-Inosose  (cytosol)
   Genes: WP_038039184.1

72. Lactaldehyde dehydrogenase, EC 1.2.1.22
   H2O + L-Lactaldehyde + Nicotinamide adenine dinucleotide → 2 H+ + L-Lactate + Nicotinamide adenine dinucleotide - reduced  (cytosol)
   Genes: WP_038038937.1 or WP_038040437.1

73. Lacaldehyde reductase (S-propane-1,2-diol forming), EC 1.1.1.77
   H+ + L-Lactaldehyde + Nicotinamide adenine dinucleotide - reduced ⇌ (S)-Propane-1,2-diol + Nicotinamide adenine dinucleotide  (cytosol)

74. Malate decarboxylating oxidoreductase (decarboxylating), EC 1.1.1.83
   D-Malate + Nicotinamide adenine dinucleotide → CO2 + Nicotinamide adenine dinucleotide - reduced + Pyruvate  (cytosol)
   Genes: WP_038038193.1

75. Methylmalonyl-CoA mutase, EC 5.4.99.2
   Succinyl-CoA → (R)-Methylmalonyl-CoA  (cytosol)
   Genes: WP_038040313.1 and WP_051914522.1

76. Methylmalonyl-CoA epimerase, EC 5.1.99.1
   (R)-Methylmalonyl-CoA ⇌ (S)-Methylmalonyl-CoA  (cytosol)
   Genes: WP_051914722.1

77. Methylmalonyl-CoA decarboxylase, EC 4.1.1.9
   H+ + (S)-Methylmalonyl-CoA → CO2 + Propanoyl-CoA  (cytosol)

78. D-mannonate hydrolyase, EC 4.2.1.8
   D-Mannonate → 2-Dehydro-3-deoxy-D-gluconate + H2O  (cytosol)
   Genes: WP_051913800.1

79. 2-dehydro-3-deoxygluconokinase, EC 2.7.1.45
   2-Dehydro-3-deoxy-D-gluconate + ATP → 2-Dehydro-3-deoxy-D-gluconate 6-phosphate + ADP + H+  (cytosol)
   Genes: WP_038040669.1

80. 2-oxopent-4-enoate hydratase, EC 4.2.1.80
   H2O + 2-Oxopent-4-enoate → 4-Hydroxy-2-oxopentanoate  (cytosol)
   Genes: WP_038038370.1 or WP_038038371.1

81. 4-hydroxy-2-oxopentanoate aldolase, EC 4.1.3.39
   4-Hydroxy-2-oxopentanoate → Acetaldehyde + Pyruvate  (cytosol)
   Genes: WP_051914223.1

82. Phosphoglycolate phosphatase, EC 3.1.3.18
   2-Phosphoglycolate + H2O → Glycolate + Phosphate  (cytosol)
   Genes: WP_038038249.1 or WP_051914691.1

83. Glycolate oxidase
   Glycolate + Ubiquinone-8 → Glyoxylate + Ubiquinol-8  (cytosol)
   Genes: WP_038038968.1 and WP_038038970.1 and WP_038039642.1

84. Glycolate oxidase
   Glycolate + Menaquinone 8 → Glyoxylate + Menaquinol 8  (cytosol)
   Genes: WP_038038968.1 and WP_038038970.1 and WP_038039642.1

85. Glycolate oxidase
   2-Demethylmenaquinone 8 + Glycolate → 2-Demethylmenaquinol 8 + Glyoxylate  (cytosol)
   Genes: WP_038038968.1 and WP_038038970.1 and WP_038039642.1

86. Phosphomannomutase, EC 5.4.2.8
   D-Mannose 1-phosphate ⇌ D-Mannose 6-phosphate  (cytosol)
   Genes: WP_038039855.1 or WP_081886920.1

87. Mannose-6-phosphate isomerase, EC 5.3.1.8
   D-Mannose 6-phosphate ⇌ D-Fructose 6-phosphate  (cytosol)
   Genes: WP_038037764.1 or WP_081887012.1

88. Mannose 6-phosphate phosphatase
   H2O + D-Mannose 6-phosphate → D-Mannose + Phosphate  (cytosol)
   Genes: WP_038039926.1

89. Hexokinase (D-mannose:ATP), EC 2.7.1.7
   ATP + D-Mannose → ADP + H+ + D-Mannose 6-phosphate  (cytosol)

90. Sucrose hydrolyzing enzyme, EC 3.2.1.48
   H2O + Sucrose → D-Fructose + D-Glucose  (cytosol)
   Genes: WP_038038693.1

91. Hexokinase (D-fructose:ATP), EC 2.7.1.4
   ATP + D-Fructose → ADP + D-Fructose 6-phosphate + H+  (cytosol)
   Genes: WP_081886915.1

92. Uridine hydrolase, EC 3.2.2.3
   H2O + Uridine → D-Ribose + Uracil  (cytosol)
   Genes: WP_051914456.1

93. 3-methyl-2-oxopentanoate dehydrogenase (ferredoxin)
   (S)-3-Methyl-2-oxopentanoate + Coenzyme A + Ferredoxin (oxidized form 4:2) ⇌ CO2 + H+ + 2-Methylbutanoyl-CoA + Ferredoxin (reduced form 4:2)  (cytosol)

94. Formyl-CoA Transferase, EC 2.8.3.16
   Formyl-CoA + Oxalate ⇌ Formate + Oxalyl-CoA  (cytosol)
   Genes: WP_038037606.1 or WP_051914252.1

95. Oxalyl-CoA decarboxylase, EC 4.1.1.8
   H+ + Oxalyl-CoA → CO2 + Formyl-CoA  (cytosol)

Genes: WP_038039106.1, WP_081887087.1, WP_051913787.1, WP_038040095.1, WP_051914340.1, WP_038039414.1, WP_051914456.1, WP_051914214.1, WP_038037741.1, WP_038038937.1, WP_038038072.1, WP_038040437.1, WP_038037293.1, WP_038040331.1, WP_038038832.1, WP_038037725.1, WP_051914078.1, WP_051914353.1, WP_051914687.1, WP_081886849.1, WP_038040669.1, WP_051914013.1, WP_081887050.1, WP_038037606.1, WP_051914252.1, WP_051914116.1, WP_038038354.1, WP_051914099.1, WP_038037708.1, WP_038038968.1, WP_038038970.1, WP_038039642.1, WP_038037768.1, WP_051914125.1, WP_081886915.1, WP_051914223.1, WP_038037266.1, WP_051914103.1, WP_038039184.1, WP_038038193.1, WP_038037764.1, WP_081887012.1, WP_038037483.1, WP_081886743.1, WP_038037482.1, WP_038037702.1, WP_038038693.1, WP_051914722.1, WP_038040313.1, WP_051914522.1, WP_038039926.1, WP_051913800.1, WP_081887103.1, WP_038040335.1, WP_038040329.1, WP_038038370.1, WP_038038371.1, WP_038038249.1, WP_051914691.1, WP_038039910.1, WP_081886920.1, WP_081886933.1, WP_038039855.1, WP_038039020.1, WP_051914561.1, WP_038040328.1, WP_038039169.1, WP_051914504.1, WP_038037670.1, WP_038037744.1, WP_081886711.1, WP_038037774.1, WP_051914239.1